A KEGG organism pathway
Organism: Paenibacillus tritici (Prokaryotes > Bacteria > Bacilli > Paenibacillus)
The steps and any description are KEGG's general ones. This genome's genes are matched to them by orthology.

Reactions
* UDP-N-acetyl-alpha-D-glucosamine => UDP-N-acetyl-3-(1-carboxyvinyl)-D-glucosamine. Phosphoenolpyruvate + UDP-N-acetyl-alpha-D-glucosamine <=> UDP-N-acetyl-3-(1-carboxyvinyl)-D-glucosamine + Orthophosphate (R00660, EC 2.5.1.7). Catalysed by UDP-N-acetylglucosamine 1-carboxyvinyltransferase: KDC22_00600, murA (KDC22_11710), murA (KDC22_24885), murA (KDC22_30690).
* UDP-N-acetyl-3-(1-carboxyvinyl)-D-glucosamine => UDP-N-acetylmuramate. UDP-N-acetylmuramate + NAD+ <=> UDP-N-acetyl-3-(1-carboxyvinyl)-D-glucosamine + NADH + H+ (R03191, EC 1.3.1.98). Catalysed by UDP-N-acetylmuramate dehydrogenase: murB (KDC22_18020).
* UDP-N-acetylmuramate => UDP-N-acetylmuramoyl-L-alanine. ATP + UDP-N-acetylmuramate + L-Alanine <=> ADP + Orthophosphate + UDP-N-acetylmuramoyl-L-alanine (R03193, EC 6.3.2.8). Catalysed by UDP-N-acetylmuramate--alanine ligase: KDC22_26265.
* UDP-N-acetylmuramoyl-L-alanine => UDP-N-acetylmuramoyl-L-alanyl-D-glutamate. ATP + UDP-N-acetylmuramoyl-L-alanine + D-Glutamate <=> ADP + Orthophosphate + UDP-N-acetylmuramoyl-L-alanyl-D-glutamate (R02783, EC 6.3.2.9). Catalysed by UDP-N-acetylmuramoylalanine--D-glutamate ligase: KDC22_24900.
* UDP-N-acetylmuramoyl-L-alanyl-gamma-D-glutamyl-L-lysine + D-Alanyl-D-alanine => UDPMurNAc(oyl-L-Ala-D-gamma-Glu-L-Lys-D-Ala-D-Ala). ATP + UDP-N-acetylmuramoyl-L-alanyl-gamma-D-glutamyl-L-lysine + D-Alanyl-D-alanine <=> ADP + Orthophosphate + UDPMurNAc(oyl-L-Ala-D-gamma-Glu-L-Lys-D-Ala-D-Ala) (R04573, EC 6.3.2.10). Catalysed by UDP-N-acetylmuramoyl-tripeptide--D-alanyl-D-alanine ligase: KDC22_24910.
* UDPMurNAc(oyl-L-Ala-D-gamma-Glu-L-Lys-D-Ala-D-Ala) + di-trans,poly-cis-Undecaprenyl phosphate => MurAc(oyl-L-Ala-D-gamma-Glu-L-Lys-D-Ala-D-Ala)-diphospho-undecaprenol. UDPMurNAc(oyl-L-Ala-D-gamma-Glu-L-Lys-D-Ala-D-Ala) + di-trans,poly-cis-Undecaprenyl phosphate <=> UMP + MurAc(oyl-L-Ala-D-gamma-Glu-L-Lys-D-Ala-D-Ala)-diphospho-undecaprenol (R05629, EC 2.7.8.13). Catalysed by phospho-N-acetylmuramoyl-pentapeptide-transferase: mraY (KDC22_24905).
* MurAc(oyl-L-Ala-D-gamma-Glu-L-Lys-D-Ala-D-Ala)-diphospho-undecaprenol => Undecaprenyl-diphospho-N-acetylmuramoyl-(N-acetylglucosamine)-L-alanyl-gamma-D-glutamyl-L-lysyl-D-alanyl-D-alanine. MurAc(oyl-L-Ala-D-gamma-Glu-L-Lys-D-Ala-D-Ala)-diphospho-undecaprenol + UDP-N-acetyl-alpha-D-glucosamine <=> Undecaprenyl-diphospho-N-acetylmuramoyl-(N-acetylglucosamine)-L-alanyl-gamma-D-glutamyl-L-lysyl-D-alanyl-D-alanine + UDP (R05662, EC 2.4.1.227). Catalysed by UDP-N-acetylglucosamine--N-acetylmuramyl-(pentapeptide) pyrophosphoryl-undecaprenol N-acetylglucosamine transferase: murG (KDC22_24890).
* UDP-N-acetylmuramoyl-L-alanyl-D-glutamate => UDP-N-acetylmuramoyl-L-alanyl-gamma-D-glutamyl-meso-2,6-diaminopimelate. ATP + UDP-N-acetylmuramoyl-L-alanyl-D-glutamate + meso-2,6-Diaminoheptanedioate <=> ADP + Orthophosphate + UDP-N-acetylmuramoyl-L-alanyl-gamma-D-glutamyl-meso-2,6-diaminopimelate (R02788, EC 6.3.2.13). Catalysed by UDP-N-acetylmuramoyl-L-alanyl-D-glutamate--2,6-diaminopimelate ligase: KDC22_24915.
* UDP-N-acetylmuramoyl-L-alanyl-gamma-D-glutamyl-meso-2,6-diaminopimelate + D-Alanyl-D-alanine => UDP-N-acetylmuramoyl-L-alanyl-D-glutamyl-6-carboxy-L-lysyl-D-alanyl-D-alanine. ATP + UDP-N-acetylmuramoyl-L-alanyl-gamma-D-glutamyl-meso-2,6-diaminopimelate + D-Alanyl-D-alanine <=> ADP + Orthophosphate + UDP-N-acetylmuramoyl-L-alanyl-D-glutamyl-6-carboxy-L-lysyl-D-alanyl-D-alanine (R04617, EC 6.3.2.10). Catalysed by UDP-N-acetylmuramoyl-tripeptide--D-alanyl-D-alanine ligase: KDC22_24910.
* UDP-N-acetylmuramoyl-L-alanyl-D-glutamyl-6-carboxy-L-lysyl-D-alanyl-D-alanine + di-trans,poly-cis-Undecaprenyl phosphate => Undecaprenyl-diphospho-N-acetylmuramoyl-L-alanyl-D-glutamyl-meso-2,6-diaminopimeloyl-D-alanyl-D-alanine. UDP-N-acetylmuramoyl-L-alanyl-D-glutamyl-6-carboxy-L-lysyl-D-alanyl-D-alanine + di-trans,poly-cis-Undecaprenyl phosphate <=> UMP + Undecaprenyl-diphospho-N-acetylmuramoyl-L-alanyl-D-glutamyl-meso-2,6-diaminopimeloyl-D-alanyl-D-alanine (R05630, EC 2.7.8.13). Catalysed by phospho-N-acetylmuramoyl-pentapeptide-transferase: mraY.
* Undecaprenyl-diphospho-N-acetylmuramoyl-L-alanyl-D-glutamyl-meso-2,6-diaminopimeloyl-D-alanyl-D-alanine => Undecaprenyl-diphospho-N-acetylmuramoyl-(N-acetylglucosamine)-L-alanyl-D-glutamyl-meso-2,6-diaminopimeloyl-D-alanyl-D-alanine. Undecaprenyl-diphospho-N-acetylmuramoyl-L-alanyl-D-glutamyl-meso-2,6-diaminopimeloyl-D-alanyl-D-alanine + UDP-N-acetyl-alpha-D-glucosamine <=> Undecaprenyl-diphospho-N-acetylmuramoyl-(N-acetylglucosamine)-L-alanyl-D-glutamyl-meso-2,6-diaminopimeloyl-D-alanyl-D-alanine + UDP (R05032, EC 2.4.1.227). Catalysed by UDP-N-acetylglucosamine--N-acetylmuramyl-(pentapeptide) pyrophosphoryl-undecaprenol N-acetylglucosamine transferase: murG.
* UDP-N-acetyl-3-(1-carboxyvinyl)-D-glucosamine => UDP-N-acetylmuramate. UDP-N-acetylmuramate + NADP+ <=> UDP-N-acetyl-3-(1-carboxyvinyl)-D-glucosamine + NADPH + H+ (R03192, EC 1.3.1.98). Catalysed by UDP-N-acetylmuramate dehydrogenase: murB.
* D-Alanine <=> D-Alanyl-D-alanine. ATP + 2 D-Alanine <=> ADP + Orthophosphate + D-Alanyl-D-alanine (R01150, EC 6.3.2.4). Catalysed by D-alanine-D-alanine ligase: KDC22_03060, KDC22_06245, KDC22_08370.
* di-trans,poly-cis-Undecaprenol => di-trans,poly-cis-Undecaprenyl phosphate. ATP + di-trans,poly-cis-Undecaprenol <=> ADP + di-trans,poly-cis-Undecaprenyl phosphate (R05626, EC 2.7.1.66). Catalysed by undecaprenol kinase: KDC22_25160.
* trans,trans-Farnesyl diphosphate => di-trans,poly-cis-Undecaprenyl diphosphate. trans,trans-Farnesyl diphosphate + 8 Isopentenyl diphosphate <=> di-trans,poly-cis-Undecaprenyl diphosphate + 8 Diphosphate (R06447, EC 2.5.1.31). Catalysed by undecaprenyl diphosphate synthase: KDC22_19370.
* di-trans,poly-cis-Undecaprenyl diphosphate => di-trans,poly-cis-Undecaprenyl phosphate. di-trans,poly-cis-Undecaprenyl diphosphate + H2O <=> di-trans,poly-cis-Undecaprenyl phosphate + Orthophosphate (R05627, EC 3.6.1.27). Catalysed by undecaprenyl-diphosphatase: KDC22_09580, KDC22_22035, KDC22_23155, KDC22_24605.

Other genes on the map
* KDC22_18660: PBP1A family penicillin-binding protein [K12555; EC 2.4.99.28, 3.4.16.4]
* KDC22_00525: PBP1A family penicillin-binding protein [K21464; EC 2.4.99.28, 3.4.16.4]
* ftsW (KDC22_13530): putative lipid II flippase FtsW [K03588; EC 2.4.99.28]
* spoVE (KDC22_24895): stage V sporulation protein E [K03588; EC 2.4.99.28]
* KDC22_30795: FtsW/RodA/SpoVE family cell cycle protein [K05837; EC 2.4.99.28]
* KDC22_30800: rod shape-determining protein RodA [K05837; EC 2.4.99.28]
* KDC22_24925: PASTA domain-containing protein [K08724]
* KDC22_24920: stage V sporulation protein D [K08384]
* KDC22_00400: D-alanyl-D-alanine carboxypeptidase [K07258; EC 3.4.16.4]
* KDC22_21155: D-alanyl-D-alanine carboxypeptidase [K07258; EC 3.4.16.4]
* KDC22_21375: D-alanyl-D-alanine carboxypeptidase [K07258; EC 3.4.16.4]
* KDC22_13015: M15 family metallopeptidase [K07260; EC 3.4.17.14]
* KDC22_31030: M15 family metallopeptidase [K07260; EC 3.4.17.14]
* KDC22_13485: penicillin-binding protein [K03693]

Compounds on the reference map, across all species
UDP-N-acetyl-alpha-D-glucosamine; D-Alanine; trans,trans-Farnesyl diphosphate; UDP-N-acetylmuramoyl-L-alanyl-D-glutamate; D-Alanyl-D-alanine; UDP-N-acetylmuramate; UDP-N-acetylmuramoyl-L-alanine; di-trans,poly-cis-Undecaprenyl diphosphate; UDP-N-acetyl-3-(1-carboxyvinyl)-D-glucosamine; UDPMurNAc(oyl-L-Ala-D-gamma-Glu-L-Lys-D-Ala-D-Ala); MurAc(oyl-L-Ala-D-gamma-Glu-L-Lys-D-Ala-D-Ala)-diphospho-undecaprenol; UDP-N-acetylmuramoyl-L-alanyl-gamma-D-glutamyl-meso-2,6-diaminopimelate; UDP-N-acetylmuramoyl-L-alanyl-D-glutamyl-6-carboxy-L-lysyl-D-alanyl-D-alanine; UDP-N-acetylmuramoyl-L-alanyl-gamma-D-glutamyl-L-lysine; Undecaprenyl-diphospho-N-acetylmuramoyl-(N-acetylglucosamine)-L-alanyl-gamma-D-glutamyl-L-lysyl-D-alanyl-D-alanine; Undecaprenyl-diphospho-N-acetylmuramoyl-(N-acetylglucosamine)-L-alanyl-D-isoglutaminyl-L-lysyl-D-alanyl-D-alanine; Undecaprenyl-diphospho-N-acetylmuramoyl-(N-acetylglucosamine)-L-alanyl-D-isoglutaminyl-L-lysyl-(glycyl)5-D-alanyl-D-alanine; Crosslinked peptidoglycan; Undecaprenyl-diphospho-N-acetylmuramoyl-L-alanyl-D-glutamyl-meso-2,6-diaminopimeloyl-D-alanyl-D-alanine; Undecaprenyl-diphospho-N-acetylmuramoyl-(N-acetylglucosamine)-L-alanyl-D-glutamyl-meso-2,6-diaminopimeloyl-D-alanyl-D-alanine; Undecaprenyl-diphospho-N-acetylmuramoyl-(N-acetylglucosamine)-L-alanyl-D-isoglutaminyl-L-lysyl-(glycyl)-D-alanyl-D-alanine; Undecaprenyl-diphospho-N-acetylmuramoyl-(N-acetylglucosamine)-L-alanyl-D-isoglutaminyl-L-lysyl-(glycyl)3-D-alanyl-D-alanine; Undecaprenyl-diphospho-N-acetylmuramoyl-(N-acetylglucosamine)-L-alanyl-gamma-D-glutamyl-L-lysyl-(L-alanyl-L-alanyl)-D-alanyl-D-alanine; Undecaprenyl-diphospho-N-acetylmuramoyl-(N-acetylglucosamine)-L-alanyl-gamma-D-glutamyl-L-lysyl-(L-alanyl)-D-alanyl-D-alanine; di-trans,poly-cis-Undecaprenyl phosphate; di-trans,poly-cis-Undecaprenol; UDP-N-acetyl-alpha-D-muramoyl-L-alanyl-L-glutamate

This pathway is Peptidoglycan biosynthesis - Paenibacillus tritici.
KEGG pathway ptri00550
Class: Metabolism > Glycan biosynthesis and metabolism

Peptidoglycan is a macromolecule made of long aminosugar strands cross-linked by short peptides. It forms the cell wall in bacteria surrounding the cytoplasmic membrane. The glycan strands are typically comprised of repeating N-acetylglucosamine (GlcNAc) and N-acetylmuramic acid (MurNAc) disaccharides. Each MurNAc is linked to a peptide of three to five amino acid residues. Disaccharide subunits are first assembled on the cytoplasmic side of the bacterial membrane on a polyisoprenoid anchor (lipid I and II). Polymerization of disaccharide subunits by transglycosylases and cross-linking of glycan strands by transpeptidases occur on the other side of the membrane. Bacterial cell wall biosynthesis inhibitors form a major class of antibiotics.

Related pathways
* D-Amino acid metabolism; Amino sugar and nucleotide sugar metabolism; Terpenoid backbone biosynthesis
